# Protein homeostasis > ubiquitin-proteasome system > membrane-associated protein degradation > CDC48-NPL4-UFD1 chaperone complex > component UFD1

Organism: Tripterygium wilfordii
Source: MapMan bin assignment (PLAZA 5.0)

Genes assigned to this bin (3):
- TWI14G0295
- TWI79G0712
- TWI75G0289

Identifier: 19.2.4.1.2
Parent bin: Protein homeostasis > ubiquitin-proteasome system > membrane-associated protein degradation > CDC48-NPL4-UFD1 chaperone complex
